D-glycero-D-manno-heptose 7-phosphate biosynthesis in Stutzerimonas stutzeri ATCC 17588 = LMG 11199

Class: Carbohydrate biosynthesis. Proteins placed by automatic annotation (unreviewed entries).

Sub-pathway: D-glycero-alpha-D-manno-heptose 7-phosphate and D-glycero-beta-D-manno-heptose 7-phosphate from sedoheptulose 7-phosphate
Step 1 of 1: D-sedoheptulose-7-phosphate isomerase (EC 5.3.1.28). Genes: diaA (PSTAB_0972, A0A4P1S945)
  2 D-sedoheptulose 7-phosphate = D-glycero-alpha-D-manno-heptose 7-phosphate + D-glycero-beta-D-manno-heptose 7-phosphate [RHEA:27489]
